Lipoprotein biosynthesis (diacylglyceryl transfer) in Paraburkholderia sediminicola

Class: Protein modification. Proteins placed by automatic annotation (unreviewed entries).

Member: phosphatidylglycerol--prolipoprotein diacylglyceryl transferase (EC 2.5.1.145). Genes: lgt (LMG24238_04785, A0A6J5BWV4)
  L-cysteinyl-[prolipoprotein] + a 1,2-diacyl-sn-glycero-3-phospho-(1'-sn-glycerol) = an S-1,2-diacyl-sn-glyceryl-L-cysteinyl-[prolipoprotein] + sn-glycerol 1-phosphate + H(+) [RHEA:56712]
